EMBL GEMs Williamwhitmania taraxaci A7P 90m: Reactions with no subsystem
Organism: Williamwhitmania taraxaci A7P 90m
16 reactions and 12 genes.

1. Alcohol dehydrogenase (butanol) NADP depnedent, EC 1.1.1, 1.1.1.-, 1.1.1.1
   NADP+ + Butanol → Butanal + H+ + NADPH  (cytosol)

2. Arsenate reductase (thioredoxin), EC 1.20.4.4
   Arsenate + Reduced thioredoxin → Arsenite + H2O + Oxidized thioredoxin  (cytosol)
   Genes: WP_092441104.1

3. 4 carboxymuconolactone decarboxylase, EC 4.1.1.44
   4-Carboxymuconolactone → CO2 + H+ + 5-Oxo-4,5-dihydrofuran-2-acetate  (cytosol)

4. Cysteine transaminase irreversible, EC 2.6.1.3
   L-Glutamate + Mercaptopyruvate → 2-Oxoglutarate + L-Cysteine  (cytosol)
   Genes: WP_092439603.1

5. Cysteine lyase (nadph)
   L-Cysteine + H+ + NADPH → L-Alanine + Hydrogen sulfide + NADP+  (cytosol)
   Genes: WP_092436369.1

6. Biomass reaction
   0.000215957 10-Formyltetrahydrofolate + 0.497466 L-Alanine + 0.000215957 S-Adenosyl-L-methionine + 0.286451 L-Arginine + 0.233442 L-Asparagine + 0.233442 L-Aspartate + 52.4155 ATP + 0.00504062 Calcium + 0.00504062 Chloride + 0.000557809 CoA + 9.68419e-05 Co2+ + 0.129292 CTP + 0.000686609 Cu2+ + 0.0886878 L-Cysteine + 0.0253397 DATP + 0.0261638 DCTP + 0.0261638 DGTP + 0.0253397 DTTP + 0.000215957 FAD + 0.00650293 Fe2+ + 0.00756142 Fe3+ + 0.254849 L-Glutamine + 0.254849 L-Glutamate + 0.59329 Glycine + 0.208303 GTP + 47.0666 H2O + 0.0917461 L-Histidine + 0.281354 L-Isoleucine + 0.189029 Potassium + 0.436303 L-Leucine + 0.332324 L-Lysine + 0.148832 L-Methionine + 0.00840103 Magnesium + 0.000215957 5,10-Methylenetetrahydrofolate + 0.000669178 Mn2+ + 9.68419e-05 Menaquinol 8 + 0.00177318 NAD+ + 0.000432883 NADP+ + 0.179414 L-Phenylalanine + 0.214074 L-Proline + 0.000215957 Pyridoxal 5'-phosphate + 0.000215957 Riboflavin + 0.208977 L-Serine + 0.004201 Sulfate + 0.000215957 5,6,7,8-Tetrahydrofolate + 0.000215957 Thiamine diphosphate + 0.245675 L-Threonine + 0.0550478 L-Tryptophan + 0.133541 L-Tyrosine + 0.0968419 Undecaprenyl-diphospho-N-acetylmuramoyl-(N-acetylglucosamine)-L-ala-D-glu-meso-2,6-diaminopimeloyl-D-ala-D-ala + 0.139553 UTP + 0.409798 L-Valine + 0.000330231 Zinc → 52.2462 ADP + 52.2462 H+ + 52.242 Phosphate + 0.749462 Diphosphate  (cytosol)

7. SCYSSL
   2 Reduced glutathione + S-Sulfo-L-cysteine ⇌ L-Cysteine + Oxidized glutathione + H+ + Sulfite  (cytosol)

8. 3 hydroxyacyl CoA dehydratase  3 hydroxydodecanoyl CoA
   (S)-3-Hydroxydodecanoyl-CoA ⇌ H2O + Trans Dodec 2 enoyl CoA  (cytosol)

9. Flavodoxin reductase (NADPH), EC 1.19.1.1, 1.19.1.
   H+ + NADPH + Flavodoxin (oxidized) - obsolete → NADP+ + Flavodoxin (reduced) - obsolete  (cytosol)
   Genes: WP_092436302.1 and WP_092440170.1

10. Glutathione peroxidase
   Oxidized glutathione + 2 H2O ⇌ 2 Reduced glutathione + Hydrogen peroxide  (extracellular space)
   Genes: WP_092440066.1

11. IMP cyclohydrolase, EC 3.5.4.10
   5-Formamido-1-(5-phospho-D-ribosyl)imidazole-4-carboxamide → H2O + IMP  (cytosol)
   Genes: WP_092436786.1

12. Phosphoglycerate kinase
   3-Phospho-D-glyceroyl phosphate + ADP ⇌ 3-Phospho-D-glycerate + ATP  (cytosol)
   Genes: WP_092438871.1

13. Phosphoglycerate mutase, EC 5.4.2.12
   3-Phospho-D-glycerate ⇌ D-Glycerate 2-phosphate  (cytosol)
   Genes: WP_092437059.1

14. Acetaldehyde:ferredoxin oxidoreductase
   Acetaldehyde + H2O + Ferredoxin (oxidized form 4:2) → Acetate + 3 H+ + Ferredoxin (reduced form 4:2)  (cytosol)
   Genes: WP_092434977.1

15. Ferredoxin : nadp reductase
   H+ + NADH + 2 NADP+ + Ferredoxin (reduced form 4:2) → NAD+ + 2 NADPH + Ferredoxin (oxidized form 4:2)  (cytosol)
   Genes: WP_092438985.1

16. Pyruvate synthase
   CoA + Pyruvate + Ferredoxin (oxidized form 4:2) ⇌ Acetyl-CoA + CO2 + H+ + Ferredoxin (reduced form 4:2)  (cytosol)
   Genes: WP_092434044.1